Glycerophospholipid metabolism in Parahoeflea halophila

Class: Membrane lipid metabolism. Proteins placed by automatic annotation (unreviewed entries).

Member: glycerol-3-phosphate dehydrogenase [NAD(P)(+)] (EC 1.1.1.94); glycerol-3-phosphate dehydrogenase (NAD(+)) (EC 1.1.1.8). Genes: gpsA (SAMN05877838_1016, A0A286I3I5), gpsA (SAMN05877838_2083, A0A286IAS2)
  sn-glycerol 3-phosphate + NAD(+) = dihydroxyacetone phosphate + NADH + H(+) [RHEA:11092]
  sn-glycerol 3-phosphate + NADP(+) = dihydroxyacetone phosphate + NADPH + H(+) [RHEA:11096]
